Glyoxylate and dicarboxylate metabolism - Corynebacterium pseudogenitalium
KEGG pathway cpsl00630
Organism: Corynebacterium pseudogenitalium (Prokaryotes > Bacteria > Actinomycetota > Corynebacterium)
Genes are placed on KEGG's reference pathway by orthology. The organism may not use every step.
Only part of this genome's gene assignments is listed here.
Class: Metabolism > Carbohydrate metabolism

Reactions:
  Glycine => Ammonia. Glycine + Tetrahydrofolate + NAD+ <=> 5,10-Methylenetetrahydrofolate + Ammonia + CO2 + NADH + H+ (R01221, EC 1.4.1.27). Catalysed by glycine cleavage system P protein (glycine dehydrogenase): gcvP (KBP54_07630); dihydrolipoyl dehydrogenase: lpdA (KBP54_01110); glycine cleavage system T protein (aminomethyltransferase): gcvT (KBP54_07635); glycine cleavage system H protein: gcvH (KBP54_07640).
  Citrate <=> cis-Aconitate. Citrate <=> cis-Aconitate + H2O (R01325, EC 4.2.1.3). Catalysed by aconitate hydratase A / 2-methylisocitrate dehydratase: acnA (KBP54_05970).
  cis-Aconitate <=> Isocitrate. Isocitrate <=> cis-Aconitate + H2O (R01900, EC 4.2.1.3). Catalysed by aconitate hydratase A / 2-methylisocitrate dehydratase: acnA.
  Formate <=> CO2. Formate + NAD+ <=> H+ + CO2 + NADH (R00519, EC 1.17.1.9). Catalysed by formate dehydrogenase major subunit: fdnG (KBP54_04345); formate dehydrogenase iron-sulfur subunit: KBP54_04350.
  2-Oxoglutarate + Glyoxylate => 2-Hydroxy-3-oxoadipate. 2-Hydroxy-3-oxoadipate + CO2 <=> 2-Oxoglutarate + Glyoxylate (R00474, EC 2.2.1.5). Catalysed by multifunctional 2-oxoglutarate metabolism enzyme: KBP54_04580.
  D-Glycerate => 2-Phospho-D-glycerate. D-Glycerate + ATP <=> 2-Phospho-D-glycerate + ADP (R08572, EC 2.7.1.165). Catalysed by glycerate 2-kinase: KBP54_07150.

Modules complete in this genome:
  Glycine cleavage system (M00621)
